Malonyl-CoA biosynthesis in Kineobactrum sediminis

Class: Lipid metabolism. Proteins placed by automatic annotation (unreviewed entries).

Sub-pathway: malonyl-CoA from acetyl-CoA
Step 1 of 1: biotin carboxylase (EC 6.3.4.14). Genes: accC (CWI75_17500, A0A2N5XY55)
  N(6)-biotinyl-L-lysyl-[protein] + hydrogencarbonate + ATP = N(6)-carboxybiotinyl-L-lysyl-[protein] + ADP + phosphate + H(+) [RHEA:13501]
Step 1 of 1: acetyl-CoA carboxytransferase (EC 2.1.3.15). Genes: accA (CWI75_11085, A0A2N5Y1P4), accD (CWI75_09160, A0A2N5Y2W4)
  N(6)-carboxybiotinyl-L-lysyl-[protein] + acetyl-CoA = N(6)-biotinyl-L-lysyl-[protein] + malonyl-CoA [RHEA:54728]
